FMN biosynthesis in Ramlibacter tataouinensis

Class: Cofactor biosynthesis. Proteins placed by automatic annotation (unreviewed entries).

Sub-pathway: FMN from riboflavin (ATP route)
Step 1 of 1: riboflavin kinase (EC 2.7.1.26); FAD synthase (EC 2.7.7.2). Genes: UC35_04570 (A0A127K1R8)
  riboflavin + ATP = FMN + ADP + H(+) [RHEA:14357]
  FMN + ATP + H(+) = FAD + diphosphate [RHEA:17237]
